Organism: Puccinia striiformis f. sp. tritici PST-78. Proteins placed by automatic annotation (unreviewed entries).

Other members. Genes: PSTG_04214 (A0A0L0VTT4)

Pathway: ergosterol biosynthesis (steroid metabolism) in Puccinia striiformis f. sp. tritici PST-78.
